Roseitalea-porphyridii (paromita98/RECONSTRUCTION-OF-GENOME-SCALE-METABOLIC-MODEL): 4-chlorocatechol degradation
Organism: Roseitalea porphyridii
13 reactions and 1 gene.

reaction | equation | compartment | EC | gene rule | PMID
4-Carboxymethylenebut-2-en-4-olide lactonohydrolase | H2O + 4-Carboxymethylenebut-2-en-4-olide → H+ + Maleylacetate | cytosol | 3.1.1.45 | - | -
3-oxoadipate:NAD+ oxidoreductase | H+ + NADH + Maleylacetate → NAD + 3-Oxoadipate | cytosol | 1.3.1.32 | NZ_CP036532_1_1242757_1241708 | -
3-oxoadipate:NADP+ oxidoreductase | H+ + NADPH + Maleylacetate → NADP + 3-Oxoadipate | cytosol | 1.3.1.32 | NZ_CP036532_1_1242757_1241708 | -
5-fluoromuconolactone lactonohydrolase | H2O + 5-Fluoromuconolactone ⇌ 2 H+ + F- + Maleylacetate | cytosol | 3.1.1.45 | - | -
4-fluoromuconolactone lactonohydrolase | H2O + 4-Fluoromuconolactone ⇌ 2 H+ + F- + Maleylacetate | cytosol | 3.1.1.45 | - | -
Protoanemonin lactonohydrolase | H2O + Protoanemonin → H+ + cis-Acetylacrylate | cytosol | 3.1.1.45 | - | -
rxn03801 | H2O + cis-2-Chlorodienelactone → H+ + 2-Chloromaleylacetate | cytosol | 3.1.1.45 | - | -
4-carboxymethylenebut-2-en-4-olide lactonohydrolase | H2O + 2,5-Dichloro-carboxymethylenebut-2-en-4-olide → H+ + 2,5-Dichloro-4-oxohex-2-enedioate | cytosol | 3.1.1.45 | - | -
4-carboxymethylenebut-2-en-4-olide lactonohydrolase | H2O + trans-4-Carboxymethylenebut-2-en-4-olide → H+ + Maleylacetate | cytosol | 3.1.1.45 | - | -
2,3,5-trichlorodienelactone lactonohydrolase | H2O + 2,3,5-Trichlorodienelactone → H+ + 2,3,5-Trichloromaleylacetate | cytosol | 3.1.1.45 | - | -
dienelactone hydrolase | H2O + 3-Chloro-2-methyldienelactone → H+ + 3-Chloro-2-methylmaleylacetate | cytosol | 3.1.1.45 | - | -
dienelactone hydrolase | H2O + 2-Chloro-5-methyl-cis-dienelactone → H+ + 2-Chloro-5-methylmaleylacetate | cytosol | 3.1.1.45 | - | -
maleylacetate reductase | H+ + NADH + 5-Methylmaleylacetate → NAD + 2-Methyl-3-oxoadipate | cytosol | 1.3.1.32 | NZ_CP036532_1_1242757_1241708 | -